MapMan bin: Cytoskeleton organisation > actin and tubulin folding > post-CCT Tubulin folding pathway > TFC tubulin folding cofactors > cofactor (TFC-B)
Species: Digitaria exilis
Database: MapMan bin assignment (PLAZA 5.0)
Identifier: 20.3.3.1.2
Parent bin: Cytoskeleton organisation > actin and tubulin folding > post-CCT Tubulin folding pathway > TFC tubulin folding cofactors

Genes assigned to this bin (2):
- Dexi7A01G0024150
- Dexi7B01G0024710
